A KEGG organism pathway
Organism: Actinobacillus pleuropneumoniae L20 (serotype 5b) (Prokaryotes > Bacteria > other Gammaproteobacteria > Actinobacillus)
Derived from the reference map by orthology, which does not show that the pathway is active here.

Reactions
  dTDP-glucose => dTDP-4-oxo-6-deoxy-D-glucose. dTDP-glucose <=> dTDP-4-oxo-6-deoxy-D-glucose + H2O (R06513, EC 4.2.1.46). Catalysed by dTDP-glucose 4,6-dehydratase: rfbB1 (APL_1472).
  1D-myo-Inositol 3-phosphate => myo-Inositol. 1D-myo-Inositol 3-phosphate + H2O <=> myo-Inositol + Orthophosphate (R01187, EC 3.1.3.25). Catalysed by myo-inositol-1(or 4)-monophosphatase: suhB (APL_0206).

This pathway is Streptomycin biosynthesis - Actinobacillus pleuropneumoniae L20 (serotype 5b).
KEGG pathway apl00521
Class: Metabolism > Biosynthesis of other secondary metabolites

Streptomycin is an aminocyclitol-aminoglycoside antibiotic produced by Streptomyces griseus. Streptomycin consists of aminocyclitol (streptidine), 6-deoxyhexose (streptose), and N-methyl-L-glucosamine moieties, which are formed by independent biosynthetic pathways. All of the moieties are derived from D-glucose. The streptidine moiety is synthesized via myo-inositol, which is then oxidized at C-1 and transaminated to give scyllo-inosamine. After phosphorylation, the compound is transamidinated by arginine. The same procedure is repeated at the C-3 position. The streptose moiety is made from D-glucose via a dTDP-glucose pathway. The exact biosynthetic route for the N-methyl-L-glucosamine moiety is unknown, though the biosynthetic gene cluster have been proposed.
